Pentose phosphate pathway in Hymenobacter amundsenii

Class: Carbohydrate degradation. Proteins placed by automatic annotation (unreviewed entries).

Sub-pathway: D-glyceraldehyde 3-phosphate and beta-D-fructose 6-phosphate from D-ribose 5-phosphate and D-xylulose 5-phosphate (non-oxidative stage)
Step 2 of 3: transaldolase (EC 2.2.1.2). Genes: fsa (CDA63_14825, A0A246FIJ1)
  D-sedoheptulose 7-phosphate + D-glyceraldehyde 3-phosphate = D-erythrose 4-phosphate + beta-D-fructose 6-phosphate [RHEA:17053]
